Pathway: Mycolic acid biosynthesis - Cronobacter muytjensii
KEGG pathway cmw00074
Organism: Cronobacter muytjensii (Prokaryotes > Bacteria > Enterobacteria > Cronobacter)
Projected from a reference pathway through KEGG orthologs, so not all of it need apply to this organism.
Class: Metabolism > Lipid metabolism

Reactions:
- Malonyl-CoA + Acyl-carrier protein => Malonyl-[acyl-carrier protein]. Malonyl-CoA + Acyl-carrier protein <=> CoA + Malonyl-[acyl-carrier protein] (R01626, EC 2.3.1.39). Catalysed by [acyl-carrier-protein] S-malonyltransferase: AFK63_10925.
- Apo-[acyl-carrier protein] => Acyl-carrier protein. CoA + Apo-[acyl-carrier protein] <=> Adenosine 3',5'-bisphosphate + Acyl-carrier protein (R01625, EC 2.7.8.7). Catalysed by holo-[acyl-carrier protein] synthase: acpS (AFK63_03405); enterobactin synthetase component D / holo-[acyl-carrier protein] synthase: AFK63_13065.

Other genes on the map:
- AFK63_10915: acyl carrier protein [K02078]
